AMP biosynthesis via de novo pathway in Sphingobacterium nematocida

Class: Purine metabolism. Proteins placed by automatic annotation (unreviewed entries).

Sub-pathway: AMP from IMP
Step 1 of 2: adenylosuccinate synthase (EC 6.3.4.4). Genes: purA (SAMN05660841_00962, A0A1T5BZL8), purA (SAMN05660841_02267, A0A1T5DZD1)
  IMP + L-aspartate + GTP = N(6)-(1,2-dicarboxyethyl)-AMP + GDP + phosphate + 2 H(+) [RHEA:15753]
Step 2 of 2: adenylosuccinate lyase (EC 4.3.2.2). Genes: SAMN05660841_03536 (A0A1T5FV27)
  N(6)-(1,2-dicarboxyethyl)-AMP = fumarate + AMP [RHEA:16853]
  (2S)-2-[5-amino-1-(5-phospho-beta-D-ribosyl)imidazole-4-carboxamido]succinate = 5-amino-1-(5-phospho-beta-D-ribosyl)imidazole-4-carboxamide + fumarate [RHEA:23920]
